# Biotin metabolism - Neisseria perflava
KEGG pathway npf00780
Organism: Neisseria perflava (Prokaryotes > Bacteria > Betaproteobacteria > Neisseria)
Derived from the reference map by orthology, which does not show that the pathway is active here.
Class: Metabolism > Metabolism of cofactors and vitamins

Pimeloyl-ACP biosynthesis, BioC-BioH pathway, malonyl-ACP => pimeloyl-ACP (module M00572, complete in this genome):
1. Malonyl-[acyl-carrier protein] => Malonyl-[acp] methyl ester. S-Adenosyl-L-methionine + Malonyl-[acyl-carrier protein] <=> S-Adenosyl-L-homocysteine + Malonyl-[acp] methyl ester (R09543, EC 2.1.1.197). Catalysed by malonyl-CoA O-methyltransferase: LPB400_01680.
2. Malonyl-[acp] methyl ester => 3-Ketoglutaryl-[acp] methyl ester. Malonyl-[acp] methyl ester + Malonyl-[acyl-carrier protein] <=> 3-Ketoglutaryl-[acp] methyl ester + CO2 + Acyl-carrier protein (R10115, EC 2.3.1.179, 2.3.1.41). Catalysed by 3-oxoacyl-[acyl-carrier-protein] synthase I: LPB400_02900, LPB400_08845; 3-oxoacyl-[acyl-carrier-protein] synthase II: fabF (LPB400_02560), LPB400_06315.
3. 3-Ketoglutaryl-[acp] methyl ester => 3-Hydroxyglutaryl-[acp] methyl ester. 3-Ketoglutaryl-[acp] methyl ester + NADPH + H+ <=> 3-Hydroxyglutaryl-[acp] methyl ester + NADP+ (R10116, EC 1.1.1.100). Catalysed by 3-oxoacyl-[acyl-carrier protein] reductase: fabG (LPB400_06310), fabG (LPB400_10540).
4. 3-Hydroxyglutaryl-[acp] methyl ester => Enoylglutaryl-[acp] methyl ester. 3-Hydroxyglutaryl-[acp] methyl ester <=> Enoylglutaryl-[acp] methyl ester + H2O (R10117, EC 4.2.1.59). Catalysed by 3-hydroxyacyl-[acyl-carrier-protein] dehydratase: fabZ (LPB400_02195).
5. Enoylglutaryl-[acp] methyl ester => Glutaryl-[acp] methyl ester. Enoylglutaryl-[acp] methyl ester + NADPH + H+ <=> Glutaryl-[acp] methyl ester + NADP+ (R10118, EC 1.3.1.10). Catalysed by enoyl-[acyl-carrier protein] reductase I: fabI (LPB400_02515).
6. Glutaryl-[acp] methyl ester => 3-Ketopimeloyl-[acp] methyl ester. Glutaryl-[acp] methyl ester + Malonyl-[acyl-carrier protein] <=> 3-Ketopimeloyl-[acp] methyl ester + CO2 + Acyl-carrier protein (R10119, EC 2.3.1.179, 2.3.1.41). Catalysed by 3-oxoacyl-[acyl-carrier-protein] synthase I: LPB400_02900, LPB400_08845; 3-oxoacyl-[acyl-carrier-protein] synthase II: fabF, LPB400_06315.
7. 3-Ketopimeloyl-[acp] methyl ester => 3-Hydroxypimeloyl-[acp] methyl ester. 3-Ketopimeloyl-[acp] methyl ester + NADPH + H+ <=> 3-Hydroxypimeloyl-[acp] methyl ester + NADP+ (R10120, EC 1.1.1.100). Catalysed by 3-oxoacyl-[acyl-carrier protein] reductase: fabG.
8. 3-Hydroxypimeloyl-[acp] methyl ester => Enoylpimeloyl-[acp] methyl ester. 3-Hydroxypimeloyl-[acp] methyl ester <=> Enoylpimeloyl-[acp] methyl ester + H2O (R10121, EC 4.2.1.59). Catalysed by 3-hydroxyacyl-[acyl-carrier-protein] dehydratase: fabZ.
9. Enoylpimeloyl-[acp] methyl ester => Pimeloyl-[acyl-carrier protein] methyl ester. Enoylpimeloyl-[acp] methyl ester + NADPH + H+ <=> Pimeloyl-[acyl-carrier protein] methyl ester + NADP+ (R10122, EC 1.3.1.10). Catalysed by enoyl-[acyl-carrier protein] reductase I: fabI.
10. Pimeloyl-[acyl-carrier protein] methyl ester => Pimeloyl-[acyl-carrier protein]. Pimeloyl-[acyl-carrier protein] methyl ester + H2O <=> Pimeloyl-[acyl-carrier protein] + Methanol (R09725, EC 3.1.1.85). Catalysed by pimeloyl-[acyl-carrier protein] methyl ester esterase: bioH (LPB400_01685).

Biotin biosynthesis, pimeloyl-ACP/CoA => biotin (module M00123, partly present):
1. Pimeloyl-[acyl-carrier protein] => 8-Amino-7-oxononanoate. Reaction R10124. No gene is listed for this step.
2. New starting compound: Pimeloyl-CoA => 8-Amino-7-oxononanoate. Reaction R03210. No gene is listed for this step.
3. 8-Amino-7-oxononanoate => 7,8-Diaminononanoate. S-Adenosyl-L-methionine + 8-Amino-7-oxononanoate <=> S-Adenosyl-4-methylthio-2-oxobutanoate + 7,8-Diaminononanoate (R03231, EC 2.6.1.62). Catalysed by adenosylmethionine---8-amino-7-oxononanoate aminotransferase: bioA (LPB400_08900).
4. 7,8-Diaminononanoate => Dethiobiotin. ATP + 7,8-Diaminononanoate + CO2 <=> ADP + Orthophosphate + Dethiobiotin (R03182, EC 6.3.3.3). Catalysed by dethiobiotin synthetase: bioD (LPB400_08895).
5. Dethiobiotin => Biotin. Dethiobiotin + Sulfur donor + 2 S-Adenosyl-L-methionine + 2 e- + 2 H+ <=> Biotin + 2 L-Methionine + 2 5'-Deoxyadenosine (R01078, EC 2.8.1.6). Catalysed by biotin synthase: bioB (LPB400_06530).

Further reactions:
8-Amino-7-(carboxyamino)nonanoate => Dethiobiotin. 8-Amino-7-(carboxyamino)nonanoate + ATP <=> Dethiobiotin + ADP + Orthophosphate (R12934, EC 6.3.3.3). Catalysed by dethiobiotin synthetase: bioD.
Biotin => Biotinyl-5'-AMP. ATP + Biotin <=> Diphosphate + Biotinyl-5'-AMP (R01074, EC 6.3.4.15). Catalysed by biotin---[acetyl-CoA-carboxylase] ligase / type III pantothenate kinase: LPB400_00240.
Biotinyl-5'-AMP => Holo-[carboxylase]. Biotinyl-5'-AMP + Apo-[carboxylase] <=> AMP + Holo-[carboxylase] (R05145, EC 6.3.4.15). Catalysed by biotin---[acetyl-CoA-carboxylase] ligase / type III pantothenate kinase: LPB400_00240.

Modules complete in this genome:
Pimeloyl-ACP biosynthesis, BioC-BioH pathway, malonyl-ACP => pimeloyl-ACP (M00572)
